One subsystem of EMBL GEMs Virgibacillus proomii V P, a genome-scale metabolic model of Virgibacillus proomii V P: 14 reactions and 13 genes.
The model file names no subsystems; reactions are grouped by the subsystem or pathway that their identifiers have in BiGG, VMH, KEGG or MetaCyc, so a group may be only a fragment of its pathway.

- ATP [cytosol] + H2O [cytosol] + Calcium [extracellular space] => ADP [cytosol] + Calcium [cytosol] + H+ [cytosol] + Phosphate [cytosol]. Calcium transport via ABC system (EC 3.6.3.8), encoded by WP_077319222.1.
- Glycerol 3-phosphate + Ubiquinone-8 => Dihydroxyacetone phosphate + Ubiquinol-8 in the cytosol. Glycerol-3-phosphate dehydrogenase (ubiquinone-8), encoded by WP_077320031.1.
- 2-Demethylmenaquinone 8 + Glycerol 3-phosphate => 2-Demethylmenaquinol 8 + Dihydroxyacetone phosphate in the cytosol. Glycerol-3-phosphate dehydrogenase (demethylmenaquinone-8) (EC 1.1.99.5), encoded by WP_077320031.1.
- L-Lactate + Ubiquinone-8 => Pyruvate + Ubiquinol-8 in the cytosol. L-Lactate dehydrogenase (ubiquinone) (EC 1.1.2.3), encoded by WP_077319336.1 and WP_077319337.1 and WP_077319338.1.
- H+ + Nicotinamide adenine dinucleotide phosphate - reduced + Ubiquinone-8 => Nicotinamide adenine dinucleotide phosphate + Ubiquinol-8 in the cytosol. NADPH Quinone Reductase (Ubiquinone-8), encoded by WP_077320246.1.
- Nicotinamide adenine dinucleotide + Nicotinamide adenine dinucleotide phosphate - reduced => Nicotinamide adenine dinucleotide - reduced + Nicotinamide adenine dinucleotide phosphate in the cytosol. NAD transhydrogenase (EC 1.6.1.3), encoded by WP_077321407.1.
- 2 H+ [cytosol] + Nitrate [cytosol] + Ubiquinol-8 [cytosol] => H2O [cytosol] + Nitrite [cytosol] + Ubiquinone-8 [cytosol] + 2 H+ [extracellular space]. Nitrate reductase (Ubiquinol-8), no gene assigned.
- H+ + Nicotinamide adenine dinucleotide phosphate - reduced + Ubiquinone => Nicotinamide adenine dinucleotide phosphate + Ubiquinol in the cytosol. QRr, encoded by WP_077320246.1.
- H+ + Nicotinamide adenine dinucleotide phosphate - reduced + Oxidized thioredoxin => Nicotinamide adenine dinucleotide phosphate + Reduced thioredoxin in the cytosol. Thioredoxin reductase (NADPH) (EC 1.8.1.9), encoded by WP_077317713.1 or WP_077318396.1 or WP_077319030.1 or WP_077319204.1 or WP_077320033.1 or WP_077321407.1.
- Glycerol 3-phosphate + Menaquinone 8 => Dihydroxyacetone phosphate + Menaquinol 8 in the cytosol. Glycerol-3-phosphate dehydrogenase (menaquinone-8), encoded by WP_077320031.1.
- Menaquinol 8 [cytosol] + 2 H+ [periplasm] + Thiosulfate [periplasm] => 2 H+ [cytosol] + Menaquinone 8 [cytosol] + Hydrogen sulfide [periplasm] + Sulfite [periplasm]. Thiosulfate Dehydrogenase menaquinone 8  periplasm, no gene assigned.
- L-Lactate + Menaquinone 8 => Menaquinol 8 + Pyruvate in the cytosol. L-Lactate dehydrogenase (menaquinone) (EC 1.1.2.3), encoded by WP_077319336.1 and WP_077319337.1 and WP_077319338.1.
- H+ + Menaquinone 8 + Nicotinamide adenine dinucleotide - reduced => Menaquinol 8 + Nicotinamide adenine dinucleotide in the cytosol. NADH dehydrogenase (menaquinone-8 & 0 protons), encoded by WP_077318631.1.
- H+ + Menaquinone 8 + Nicotinamide adenine dinucleotide phosphate - reduced => Menaquinol 8 + Nicotinamide adenine dinucleotide phosphate in the cytosol. NADPH Quinone Reductase (Menaquinone-8), encoded by WP_077318631.1.

Genes: WP_077319222.1, WP_077320031.1, WP_077319336.1, WP_077319337.1, WP_077319338.1, WP_077318631.1, WP_077320246.1, WP_077321407.1, WP_077317713.1, WP_077318396.1, WP_077319030.1, WP_077319204.1, WP_077320033.1

Subsystem: Oxidative Phosphorylation